EMBL GEMs Vibrio diazotrophicus NBRC 103148: Transport, Inner Membrane (part 2 of 2)
Organism: Vibrio diazotrophicus NBRC 103148
172 reactions and 136 genes.
The model file names no subsystems; reactions are grouped by the subsystem or pathway that their identifiers have in BiGG, VMH, KEGG or MetaCyc, so a group may be only a fragment of its pathway.

- Nitrogen [periplasm] ⇌ Nitrogen [cytosol]. Nitrogen exchange, diffusion (periplasm), no gene assigned.
- Nicotinate [periplasm] → Nicotinate [cytosol]. Nicotinic acid uptake (periplasm), no gene assigned.
- Potassium [cytosol] + Ammonium [periplasm] → Ammonium [cytosol] + Potassium [periplasm]. Ammonium transport out via K+ antiport (periplasm), encoded by AAGA51_RS07620.
- H2O [cytosol] + NMN [periplasm] → H+ [cytosol] + Nicotinamide [cytosol] + Alpha-D-Ribose 5-phosphate [cytosol]. NMN transport via NMN glycohydrolase (periplasm) (EC 3.2.2.14), no gene assigned.
- ATP [cytosol] + H2O [cytosol] + Ornithine [periplasm] → ADP [cytosol] + H+ [cytosol] + Ornithine [cytosol] + Phosphate [cytosol]. Ornithine transport via ABC system (periplasm) (EC 3.6.3.21), encoded by AAGA51_RS05265 and AAGA51_RS05260 and AAGA51_RS05255 and AAGA51_RS05250.
- ATP [cytosol] + H2O [cytosol] + 1,2-didodecanoyl-sn-glycerol 3-phosphate [cytosol] → ADP [cytosol] + H+ [cytosol] + Phosphate [cytosol] + 1,2-didodecanoyl-sn-glycerol 3-phosphate [periplasm]. Phosphatidate transport via ABC system (n-C12:0, periplasm), encoded by AAGA51_RS18180 or msbA.
- ATP [cytosol] + H2O [cytosol] + 1,2-ditetradecanoyl-sn-glycerol 3-phosphate [cytosol] → ADP [cytosol] + H+ [cytosol] + Phosphate [cytosol] + 1,2-ditetradecanoyl-sn-glycerol 3-phosphate [periplasm]. Phosphatidate transport via ABC system (n-C14:0, periplasm), encoded by AAGA51_RS18180 or msbA.
- ATP [cytosol] + H2O [cytosol] + 1,2-ditetradec-7-enoyl-sn-glycerol 3-phosphate [cytosol] → ADP [cytosol] + H+ [cytosol] + Phosphate [cytosol] + 1,2-ditetradec-7-enoyl-sn-glycerol 3-phosphate [periplasm]. Phosphatidate transport via ABC system (n-C14:1, periplasm), encoded by AAGA51_RS18180 or msbA.
- ATP [cytosol] + H2O [cytosol] + 1,2-dihexadecanoyl-sn-glycerol 3-phosphate [cytosol] → ADP [cytosol] + H+ [cytosol] + Phosphate [cytosol] + 1,2-dihexadecanoyl-sn-glycerol 3-phosphate [periplasm]. Phosphatidate transport via ABC system (n-C16:0, periplasm), encoded by AAGA51_RS18180 or msbA.
- ATP [cytosol] + H2O [cytosol] + 1,2-dihexadec-9-enoyl-sn-glycerol 3-phosphate [cytosol] → ADP [cytosol] + H+ [cytosol] + Phosphate [cytosol] + 1,2-dihexadec-9-enoyl-sn-glycerol 3-phosphate [periplasm]. Phosphatidate transport via ABC system (n-C16:1, periplasm), encoded by AAGA51_RS18180 or msbA.
- ATP [cytosol] + H2O [cytosol] + 1,2-dioctadecanoyl-sn-glycerol 3-phosphate [cytosol] → ADP [cytosol] + H+ [cytosol] + Phosphate [cytosol] + 1,2-dioctadecanoyl-sn-glycerol 3-phosphate [periplasm]. Phosphatidate transport via ABC system (n-C18:0, periplasm), encoded by AAGA51_RS18180 or msbA.
- ATP [cytosol] + H2O [cytosol] + 1,2-dioctadec-11-enoyl-sn-glycerol 3-phosphate [cytosol] → ADP [cytosol] + H+ [cytosol] + Phosphate [cytosol] + 1,2-dioctadec-11-enoyl-sn-glycerol 3-phosphate [periplasm]. Phosphatidate transport via ABC system (n-C18:1, periplasm), encoded by AAGA51_RS18180 or msbA.
- Sodium [periplasm] + Phenylacetic acid [periplasm] ⇌ Sodium [cytosol] + Phenylacetic acid [cytosol]. Phenylacetic acid transport via sodium symport MSF, no gene assigned.
- ATP [cytosol] + H2O [cytosol] + Phosphatidylethanolamine (didodecanoyl, n-C12:0) [cytosol] → ADP [cytosol] + H+ [cytosol] + Phosphate [cytosol] + Phosphatidylethanolamine (didodecanoyl, n-C12:0) [periplasm]. Phosphatidylethanolamine transport via ABC system (n-C12:0, periplasm), encoded by AAGA51_RS18180 or msbA.
- ATP [cytosol] + H2O [cytosol] + Phosphatidylethanolamine (ditetradecanoyl, n-C14:0) [cytosol] → ADP [cytosol] + H+ [cytosol] + Phosphate [cytosol] + Phosphatidylethanolamine (ditetradecanoyl, n-C14:0) [periplasm]. Phosphatidylethanolamine transport via ABC system (n-C14:0, periplasm), encoded by AAGA51_RS18180 or msbA.
- ATP [cytosol] + H2O [cytosol] + Phosphatidylethanolamine (ditetradec-7-enoyl, n-C14:1) [cytosol] → ADP [cytosol] + H+ [cytosol] + Phosphate [cytosol] + Phosphatidylethanolamine (ditetradec-7-enoyl, n-C14:1) [periplasm]. Phosphatidylethanolamine transport via ABC system (n-C14:1, periplasm), encoded by AAGA51_RS18180 or msbA.
- ATP [cytosol] + H2O [cytosol] + Phosphatidylethanolamine (dihexadecanoyl, n-C16:0) [cytosol] → ADP [cytosol] + H+ [cytosol] + Phosphate [cytosol] + Phosphatidylethanolamine (dihexadecanoyl, n-C16:0) [periplasm]. Phosphatidylethanolamine transport via ABC system (n-C16:0, periplasm), encoded by AAGA51_RS18180 or msbA.
- ATP [cytosol] + H2O [cytosol] + Phosphatidylethanolamine (dihexadec-9enoyl, n-C16:1) [cytosol] → ADP [cytosol] + H+ [cytosol] + Phosphate [cytosol] + Phosphatidylethanolamine (dihexadec-9enoyl, n-C16:1) [periplasm]. Phosphatidylethanolamine transport via ABC system (n-C16:1, periplasm), encoded by AAGA51_RS18180 or msbA.
- ATP [cytosol] + H2O [cytosol] + Phosphatidylethanolamine (dioctadecanoyl, n-C18:0) [cytosol] → ADP [cytosol] + H+ [cytosol] + Phosphate [cytosol] + Phosphatidylethanolamine (dioctadecanoyl, n-C18:0) [periplasm]. Phosphatidylethanolamine transport via ABC system (n-C18:0, periplasm), encoded by AAGA51_RS18180 or msbA.
- ATP [cytosol] + H2O [cytosol] + Phosphatidylethanolamine (dioctadec-11-enoyl, n-C18:1) [cytosol] → ADP [cytosol] + H+ [cytosol] + Phosphate [cytosol] + Phosphatidylethanolamine (dioctadec-11-enoyl, n-C18:1) [periplasm]. Phosphatidylethanolamine transport via ABC system (n-C18:1, periplasm), encoded by AAGA51_RS18180 or msbA.
- ATP [cytosol] + H2O [cytosol] + Phosphatidylglycerol (didodecanoyl, n-C12:0) [cytosol] → ADP [cytosol] + H+ [cytosol] + Phosphate [cytosol] + Phosphatidylglycerol (didodecanoyl, n-C12:0) [periplasm]. Phosphatidylglycerol transport via ABC system (n-C12:0, periplasm), encoded by AAGA51_RS18180 or msbA.
- ATP [cytosol] + H2O [cytosol] + Phosphatidylglycerol (ditetradecanoyl, n-C14:0) [cytosol] → ADP [cytosol] + H+ [cytosol] + Phosphate [cytosol] + Phosphatidylglycerol (ditetradecanoyl, n-C14:0) [periplasm]. Phosphatidylglycerol transport via ABC system (n-C14:0, periplasm), encoded by AAGA51_RS18180 or msbA.
- ATP [cytosol] + H2O [cytosol] + Phosphatidylglycerol (ditetradec-7-enoyl, n-C14:1) [cytosol] → ADP [cytosol] + H+ [cytosol] + Phosphate [cytosol] + Phosphatidylglycerol (ditetradec-7-enoyl, n-C14:1) [periplasm]. Phosphatidylglycerol transport via ABC system (n-C14:1, periplasm), encoded by AAGA51_RS18180 or msbA.
- ATP [cytosol] + H2O [cytosol] + Phosphatidylglycerol (dihexadecanoyl, n-C16:0) [cytosol] → ADP [cytosol] + H+ [cytosol] + Phosphate [cytosol] + Phosphatidylglycerol (dihexadecanoyl, n-C16:0) [periplasm]. Phosphatidylglycerol transport via ABC system (n-C16:0, periplasm), encoded by AAGA51_RS18180 or msbA.
- ATP [cytosol] + H2O [cytosol] + Phosphatidylglycerol (dihexadec-9-enoyl, n-C16:1) [cytosol] → ADP [cytosol] + H+ [cytosol] + Phosphate [cytosol] + Phosphatidylglycerol (dihexadec-9-enoyl, n-C16:1) [periplasm]. Phosphatidylglycerol transport via ABC system (n-C16:1, periplasm), encoded by AAGA51_RS18180 or msbA.
- ATP [cytosol] + H2O [cytosol] + Phosphatidylglycerol (dioctadecanoyl, n-C18:0) [cytosol] → ADP [cytosol] + H+ [cytosol] + Phosphate [cytosol] + Phosphatidylglycerol (dioctadecanoyl, n-C18:0) [periplasm]. Phosphatidylglycerol transport via ABC system (n-C18:0, periplasm), encoded by AAGA51_RS18180 or msbA.
- ATP [cytosol] + H2O [cytosol] + Phosphatidylglycerol (dioctadec-11-enoyl, n-C18:1) [cytosol] → ADP [cytosol] + H+ [cytosol] + Phosphate [cytosol] + Phosphatidylglycerol (dioctadec-11-enoyl, n-C18:1) [periplasm]. Phosphatidylglycerol transport via ABC system (n-C18:1, periplasm), encoded by AAGA51_RS18180 or msbA.
- ATP [cytosol] + H2O [cytosol] + Phosphatidylglycerophosphate (didodecanoyl, n-C12:0) [cytosol] → ADP [cytosol] + H+ [cytosol] + Phosphate [cytosol] + Phosphatidylglycerophosphate (didodecanoyl, n-C12:0) [periplasm]. Phosphatidylglycerophosphate transport via ABC system (n-C12:0, periplasm), encoded by AAGA51_RS18180 or msbA.
- ATP [cytosol] + H2O [cytosol] + Phosphatidylglycerophosphate (ditetradecanoyl, n-C14:0) [cytosol] → ADP [cytosol] + H+ [cytosol] + Phosphate [cytosol] + Phosphatidylglycerophosphate (ditetradecanoyl, n-C14:0) [periplasm]. Phosphatidylglycerophosphate transport via ABC system (n-C14:0, periplasm), encoded by AAGA51_RS18180 or msbA.
- ATP [cytosol] + H2O [cytosol] + Phosphatidylglycerophosphate (ditetradec-7-enoyl, n-C14:1) [cytosol] → ADP [cytosol] + H+ [cytosol] + Phosphate [cytosol] + Phosphatidylglycerophosphate (ditetradec-7-enoyl, n-C14:1) [periplasm]. Phosphatidylglycerophosphate transport via ABC system (n-C14:1, periplasm), encoded by AAGA51_RS18180 or msbA.
- ATP [cytosol] + H2O [cytosol] + Phosphatidylglycerophosphate (dihexadecanoyl, n-C16:0) [cytosol] → ADP [cytosol] + H+ [cytosol] + Phosphate [cytosol] + Phosphatidylglycerophosphate (dihexadecanoyl, n-C16:0) [periplasm]. Phosphatidylglycerophosphate transport via ABC system (n-C16:0, periplasm), encoded by AAGA51_RS18180 or msbA.
- ATP [cytosol] + H2O [cytosol] + Phosphatidylglycerophosphate (dihexadec-9-enoyl, n-C16:1) [cytosol] → ADP [cytosol] + H+ [cytosol] + Phosphate [cytosol] + Phosphatidylglycerophosphate (dihexadec-9-enoyl, n-C16:1) [periplasm]. Phosphatidylglycerophosphate transport via ABC system (n-C16:1, periplasm), encoded by AAGA51_RS18180 or msbA.
- ATP [cytosol] + H2O [cytosol] + Phosphatidylglycerophosphate (dioctadecanoyl, n-C18:0) [cytosol] → ADP [cytosol] + H+ [cytosol] + Phosphate [cytosol] + Phosphatidylglycerophosphate (dioctadecanoyl, n-C18:0) [periplasm]. Phosphatidylglycerophosphate transport via ABC system (n-C18:0, periplasm), encoded by AAGA51_RS18180 or msbA.
- ATP [cytosol] + H2O [cytosol] + Phosphatidylglycerophosphate (dioctadec-11-enoyl, n-C18:1) [cytosol] → ADP [cytosol] + H+ [cytosol] + Phosphate [cytosol] + Phosphatidylglycerophosphate (dioctadec-11-enoyl, n-C18:1) [periplasm]. Phosphatidylglycerophosphate transport via ABC system (n-C18:1, periplasm), encoded by AAGA51_RS18180 or msbA.
- H+ [periplasm] + L-Phenylalanine [periplasm] ⇌ H+ [cytosol] + L-Phenylalanine [cytosol]. L-phenylalanine reversible transport via proton symport (periplasm), encoded by yddG.
- Sodium [periplasm] + (R)-Pantothenate [periplasm] → Sodium [cytosol] + (R)-Pantothenate [cytosol]. Pantothenate sodium symporter (periplasm), encoded by panF.
- Propanal [cytosol] ⇌ Propanal [periplasm]. Propanal transport via channel (periplasm), no gene assigned.
- Sodium [periplasm] + Propionate (n-C3:0) [periplasm] → Sodium [cytosol] + Propionate (n-C3:0) [cytosol]. Na+/Propionate symporter (periplasm), no gene assigned.
- H+ [periplasm] + Phenylpropanoate [periplasm] ⇌ H+ [cytosol] + Phenylpropanoate [cytosol]. 3-phenylpropionate transport via proton symport, reversible (periplasm), encoded by AAGA51_RS14140.
- ATP [cytosol] + H2O [cytosol] + L-Proline [periplasm] → ADP [cytosol] + H+ [cytosol] + Phosphate [cytosol] + L-Proline [cytosol]. L-proline transport via ABC system (periplasm), encoded by (proV and proW and proX) or (AAGA51_RS15130 and choW and choV) or (AAGA51_RS07235 and AAGA51_RS07230 and AAGA51_RS07225 and AAGA51_RS07220).
- ATP [cytosol] + H2O [cytosol] + L-Prolinylglycine [periplasm] → ADP [cytosol] + H+ [cytosol] + Phosphate [cytosol] + L-Prolinylglycine [cytosol]. L-Prolinylglycine (Pro-Gly) transport via ABC system (periplasm), no gene assigned.
- ATP [cytosol] + H2O [cytosol] + Putrescine [periplasm] → ADP [cytosol] + H+ [cytosol] + Phosphate [cytosol] + Putrescine [cytosol]. Putrescine transport via ABC system (periplasm) (EC 3.6.3.31), encoded by AAGA51_RS15505 or (AAGA51_RS07610 and potC and WP_042482368.1 and potA).
- ATP [cytosol] + H2O [cytosol] + D-Ribose [periplasm] → ADP [cytosol] + H+ [cytosol] + Phosphate [cytosol] + D-Ribose [cytosol]. D-ribose transport via ABC system (periplasm) (EC 3.6.3.17), encoded by (rbsB and rbsC and rbsA and rbsD) or (ytfT and ytfR and ytfQ and WP_042488181.1).
- H+ [periplasm] + L-Rhamnose [periplasm] → H+ [cytosol] + L-Rhamnose [cytosol]. L-rhamnose transport via proton symport (periplasm), no gene assigned.
- H+ [periplasm] + L-Serine [periplasm] ⇌ H+ [cytosol] + L-Serine [cytosol]. L-serine reversible transport via proton symport (periplasm), encoded by AAGA51_RS08380.
- Sodium [periplasm] + L-Serine [periplasm] → Sodium [cytosol] + L-Serine [cytosol]. L-serine via sodium symport (periplasm), encoded by sstT.
- Phosphoenolpyruvate [cytosol] + Sucrose [periplasm] → Pyruvate [cytosol] + Sucrose 6-phosphate [cytosol]. Sucrose transport via PEP:Pyr  (periplasm), encoded by AAGA51_RS10105.
- 3 H+ [periplasm] + D-tartrate [periplasm] → 3 H+ [cytosol] + D-tartrate [cytosol]. D-tartrate transport via proton symport (3 H) (periplasm), encoded by AAGA51_RS15525.
- ATP [cytosol] + H2O [cytosol] + Thiamin [periplasm] → ADP [cytosol] + H+ [cytosol] + Phosphate [cytosol] + Thiamin [cytosol]. Thiamine transport via ABC system (periplasm), encoded by thiB and thiQ and thiP.
- Phosphoenolpyruvate [cytosol] + Trehalose [periplasm] → Pyruvate [cytosol] + Alpha,alpha'-Trehalose 6-phosphate [cytosol]. Trehalose transport via PEP:Pyr PTS (periplasm) (EC 2.7.1.69), encoded by (AAGA51_RS04040 and crr and treB) or (AAGA51_RS04040 and ptsI and crr and treB).
- H+ [periplasm] + L-Tryptophan [periplasm] ⇌ H+ [cytosol] + L-Tryptophan [cytosol]. L-tryptophan reversible transport via proton symport (periplasm), encoded by yddG or AAGA51_RS03555.
- H+ [periplasm] + L-Tyrosine [periplasm] ⇌ H+ [cytosol] + L-Tyrosine [cytosol]. L-tyrosine reversible transport via proton symport (periplasm), encoded by yddG or AAGA51_RS17255.
- Urea [periplasm] ⇌ Urea [cytosol]. Urea transport via facilitate diffusion (periplasm), encoded by AAGA51_RS09920.
- ATP [cytosol] + H2O [cytosol] + L-Valine [periplasm] → ADP [cytosol] + H+ [cytosol] + Phosphate [cytosol] + L-Valine [cytosol]. L-valine transport via ABC system (periplasm), encoded by AAGA51_RS07235 and AAGA51_RS07230 and AAGA51_RS07225 and AAGA51_RS07220.
- H+ [periplasm] + L-Valine [periplasm] ⇌ H+ [cytosol] + L-Valine [cytosol]. L-valine reversible transport via proton symport (periplasm), encoded by brnQ.
- H+ [periplasm] + Xanthine [periplasm] → H+ [cytosol] + Xanthine [cytosol]. Xanthine transport in via proton symport (periplasm), encoded by AAGA51_RS00830.
- ATP [cytosol] + H2O [cytosol] + D-Xylose [periplasm] → ADP [cytosol] + H+ [cytosol] + Phosphate [cytosol] + D-Xylose [cytosol]. D-xylose transport via ABC system (periplasm), encoded by xylF and AAGA51_RS18215 and AAGA51_RS18210.
- H+ [periplasm] + L-Xylulose [periplasm] → H+ [cytosol] + L-Xylulose [cytosol]. L-xylulose transport in via proton symport (periplasm), encoded by AAGA51_RS06955 and AAGA51_RS19265 and AAGA51_RS19275.
- ATP [cytosol] + H2O [cytosol] + L-Arabinose [periplasm] → ADP [cytosol] + L-Arabinose [cytosol] + H+ [cytosol] + Phosphate [cytosol]. L-arabinose transport via ABC system (periplasm) (EC 3.6.3.17), encoded by araH and araG and AAGA51_RS14975.
- L-Arabinose [cytosol] + H+ [periplasm] → H+ [cytosol] + L-Arabinose [periplasm]. L-arabinose transport via proton antiport (periplasm), encoded by WP_042481721.1.
- ATP [cytosol] + H2O [cytosol] + L-Arginine [periplasm] → ADP [cytosol] + L-Arginine [cytosol] + H+ [cytosol] + Phosphate [cytosol]. L-arginine transport via ABC system (periplasm) (EC 3.6.3.21), encoded by (AAGA51_RS07235 and AAGA51_RS07230 and AAGA51_RS07225 and AAGA51_RS07220) or (AAGA51_RS05265 and AAGA51_RS05260 and AAGA51_RS05255 and AAGA51_RS05250).
- Agmatine [cytosol] + L-Arginine [periplasm] ⇌ L-Arginine [cytosol] + Agmatine [periplasm]. Arginine/agmatine antiport (periplasm), encoded by yjeH.
- L-Arginine [cytosol] + H+ [periplasm] → H+ [cytosol] + L-Arginine [periplasm]. L-arginine transport out via proton antiport (cytoplasm to periplasm), encoded by AAGA51_RS13095.
- H+ [periplasm] + Arsenate [periplasm] ⇌ Arsenate [cytosol] + H+ [cytosol]. Arsenate reversible transport via symport (periplasm), no gene assigned.
- Arsenate [cytosol] + Sodium [periplasm] → Sodium [cytosol] + Arsenate [periplasm]. Arsenate transporter via sodium antiport (periplasm), encoded by arsB.
- ATP [cytosol] + L-Cysteine [cytosol] + H2O [cytosol] → ADP [cytosol] + H+ [cytosol] + Phosphate [cytosol] + L-Cysteine [periplasm]. L-cysteine export via ABC system (cytoplasm to periplasm) (EC 3.6.3.21), encoded by cydC and cydD.
- ATP [cytosol] + H2O [cytosol] + L-Cysteine [periplasm] → ADP [cytosol] + L-Cysteine [cytosol] + H+ [cytosol] + Phosphate [cytosol]. L-cysteine uptake via ABC system (periplasm) (EC 3.6.3.21), encoded by AAGA51_RS15380 and AAGA51_RS15375 and AAGA51_RS15370.
- L-Cysteine [cytosol] → L-Cysteine [periplasm]. L-cysteine export via facilitated transport, encoded by AAGA51_RS16750 or AAGA51_RS17100.
- ATP [cytosol] + H2O [cytosol] + D Arabinose [periplasm] → ADP [cytosol] + H+ [cytosol] + Phosphate [cytosol] + D Arabinose [cytosol]. D-arabinose transport via ABC system (periplasm), encoded by (bioH and araH and AAGA51_RS14975) or (araH and araG and AAGA51_RS14975).
- H+ [periplasm] + D Arabinose [cytosol] → H+ [cytosol] + D Arabinose [periplasm]. D-arabinose transport via proton antiport (periplasm), encoded by WP_042481721.1 or cra.
- H+ [periplasm] + D Arabinose [periplasm] → H+ [cytosol] + D Arabinose [cytosol]. D-arabinose transport via proton symport (periplasm), encoded by AAGA51_RS01830.
- Formate [periplasm] + H+ [periplasm] → Formate [cytosol] + H+ [cytosol]. Formate transport via proton symport (uptake only, periplasm), encoded by focA.
- Formate [cytosol] → Formate [periplasm]. Formate transport via diffusion (cytoplasm to periplasm), encoded by focA.
- H+ [cytosol] + Indole [cytosol] → H+ [periplasm] + Indole [periplasm]. Indole transport via proton symport, irreversible (periplasm), encoded by AAGA51_RS00380 or (AAGA51_RS00375 and AAGA51_RS00380) or (tolC and AAGA51_RS00375 and AAGA51_RS00380).
- H+ [periplasm] + Indole [periplasm] ⇌ H+ [cytosol] + Indole [cytosol]. Indole transport via proton symport, reversible (periplasm), encoded by AAGA51_RS03555.
- ATP [cytosol] + H2O [cytosol] + L-Lysine [periplasm] → ADP [cytosol] + H+ [cytosol] + L-Lysine [cytosol] + Phosphate [cytosol]. L-lysine transport via ABC system (periplasm) (EC 3.6.3.21), encoded by (AAGA51_RS16225 and AAGA51_RS16220 and AAGA51_RS16215 and AAGA51_RS05250) or (AAGA51_RS16225 and AAGA51_RS16220 and AAGA51_RS18435 and AAGA51_RS08685) or (AAGA51_RS05265 and AAGA51_RS05260 and AAGA51_RS05255 and AAGA51_RS05250).
- L-Lysine [cytosol] + H+ [periplasm] → H+ [cytosol] + L-Lysine [periplasm]. L-lysine transport out via proton antiport (cytoplasm to periplasm), encoded by AAGA51_RS13095 or AAGA51_RS15780.
- ATP [cytosol] + H2O [cytosol] + Spermidine [periplasm] → ADP [cytosol] + H+ [cytosol] + Phosphate [cytosol] + Spermidine [cytosol]. Spermidine transport via ABC system (periplasm) (EC 3.6.3.31), encoded by AAGA51_RS07610 and potC and WP_042482368.1 and potA.
- Spermidine [cytosol] + H+ [periplasm] → H+ [cytosol] + Spermidine [periplasm]. Spermidine transport out via proton antiport (periplasm), encoded by AAGA51_RS17905 and AAGA51_RS08280.
- L-Threonine [cytosol] + H+ [periplasm] → H+ [cytosol] + L-Threonine [periplasm]. L-threonine efflux transport via proton antiport (periplasm), encoded by AAGA51_RS20445 or AAGA51_RS00430.
- Sodium [periplasm] + L-Threonine [periplasm] → Sodium [cytosol] + L-Threonine [cytosol]. L-threonine  via sodium symport (periplasm), encoded by sstT.